Organism: Perca flavescens. Proteins placed by automatic annotation (unreviewed entries).

Sub-pathway: L-glutamate from L-proline
Step 2 of 2: L-glutamate gamma-semialdehyde dehydrogenase (EC 1.2.1.88). Genes: EPR50_G00033060 (A0A484DEA9)
  L-glutamate 5-semialdehyde + NAD(+) + H2O = L-glutamate + NADH + 2 H(+) [RHEA:30235]

Pathway: L-proline degradation into L-glutamate (amino-acid degradation) in Perca flavescens.
